Chromatin organisation > nucleosome remodeling > INO80 chromatin remodeling complex
Arabidopsis thaliana, MapMan bin assignment (MapMan store resource 532)

Identifier: 12.4.3
Parent bin: Chromatin organisation > nucleosome remodeling
Child terms with annotated genes: Chromatin organisation > nucleosome remodeling > INO80 chromatin remodeling complex > ATPase component Ino80 (1); Chromatin organisation > nucleosome remodeling > INO80 chromatin remodeling complex > component ARP5 (1); Chromatin organisation > nucleosome remodeling > INO80 chromatin remodeling complex > component ARP8 (1); Chromatin organisation > nucleosome remodeling > INO80 chromatin remodeling complex > component IES6 (1); Chromatin organisation > nucleosome remodeling > INO80 chromatin remodeling complex > component IES2 (3)

Chromatin organisation > nucleosome remodeling > INO80 chromatin remodeling complex > ATPase component Ino80 (1):
INO80

Chromatin organisation > nucleosome remodeling > INO80 chromatin remodeling complex > component ARP5 (1):
- ARP5 (actin-related protein 5)

Chromatin organisation > nucleosome remodeling > INO80 chromatin remodeling complex > component ARP8 (1):
- ARP8 (actin-related protein 8)

Chromatin organisation > nucleosome remodeling > INO80 chromatin remodeling complex > component IES6 (1):
AT4G38495

Chromatin organisation > nucleosome remodeling > INO80 chromatin remodeling complex > component IES2 (3):
AT3G06660 AT1G56460 AT2G47350
